# cell > organisation;hormone metabolism

Organism: Chlamydomonas reinhardtii
Source: MapMan bin assignment (MapMan 3, JGI v5.5)

cell > organisation;hormone metabolism > ethylene (1):
CHLRE_06g287650v5

Parent bin: cell
Child terms with annotated genes: cell > organisation;hormone metabolism > ethylene (1)
